UTP and CTP de novo biosynthesis

Organism: Escherichia coli Nissle 1917
Source: ECOL316435-WGSCyc 22.0 (computationally predicted pathway/genome database)

Steps:
1. ATP + UMP => ADP + UDP (EC 2.7.4.22, 2.7.4.14; RXN-12002)
   enzyme: Cytidylate kinase, encoded by GNBM-1991
   enzyme: Uridylate kinase, encoded by GNBM-3684
2. UDP + ATP => UTP + ADP (EC 2.7.4.6; UDPKIN-RXN)
   enzyme: Nucleoside diphosphate kinase, encoded by GNBM-492
3. ATP + UTP + L-glutamine + H2O => 2 H+ + ADP + phosphate + CTP + L-glutamate (EC 6.3.4.2; CTPSYN-RXN)
   enzyme: CTP synthase, encoded by GNBM-4066

Genes (4): GNBM-1991, GNBM-3684, GNBM-492, GNBM-4066

Identifier: PWY-7176
Pathway class: Pyrimidine Ribonucleotides De Novo Biosynthesis
Part of: superpathway of pyrimidine nucleobases salvage; superpathway of pyrimidine deoxyribonucleotides de novo biosynthesis; superpathway of pyrimidine ribonucleotides de novo biosynthesis
Linked pathways: CTP -> pyrimidine deoxyribonucleotides de novo biosynthesis I -> UTP and CTP dephosphorylation I; UMP -> pyrimidine nucleobases salvage I -> UMP biosynthesis
Evidence: computational
